# Sulfur metabolism - Serpentinimonas maccroryi
KEGG pathway cbab00920
Organism: Serpentinimonas maccroryi (Prokaryotes > Bacteria > Betaproteobacteria > Serpentinimonas)
Projected from a reference pathway through KEGG orthologs, so not all of it need apply to this organism.
Class: Metabolism > Energy metabolism

[Dimethylsulfoniopropionate (DMSP) degradation, demethylation pathway, DMSP => methanethiol (module M00990, partly present)]
(1) S,S-Dimethyl-beta-propiothetin => 3-(Methylthio)propanoate. Reaction R10333. No gene is listed for this step.
(2) 3-(Methylthio)propanoate => 3-(Methylthio)propanoyl-CoA. ATP + 3-(Methylthio)propanoate + CoA <=> AMP + Diphosphate + 3-(Methylthio)propanoyl-CoA (R10820, EC 6.2.1.44). Catalysed by 3-(methylthio)propionyl---CoA ligase: alkK (SMCB_1095).
(3) 3-(Methylthio)propanoyl-CoA => 3-(Methylthio)acryloyl-CoA. 3-(Methylthio)propanoyl-CoA + Acceptor <=> 3-(Methylthio)acryloyl-CoA + Reduced acceptor (R11130, EC 1.3.99.41). Catalysed by 3-(methylsulfanyl)propanoyl-CoA dehydrogenase: SMCB_1278, SMCB_0190.
(4) 3-(Methylthio)acryloyl-CoA => Methanethiol + Acetaldehyde. 3-(Methylthio)acryloyl-CoA + 2 H2O <=> Acetaldehyde + Methanethiol + CoA + CO2 (R10936, EC 4.2.1.155). Catalysed by (methylthio)acryloyl-CoA hydratase: SMCB_0808.

[Further reactions]
* Sulfate <=> Adenylyl sulfate. ATP + Sulfate <=> Diphosphate + Adenylyl sulfate (R00529, EC 2.7.7.4). Catalysed by sulfate adenylyltransferase subunit 1: SMCB_1073; sulfate adenylyltransferase subunit 2: cysD-1 (SMCB_1072).
* 3'-Phosphoadenylyl sulfate => Sulfite. Thioredoxin + 3'-Phosphoadenylyl sulfate <=> Thioredoxin disulfide + Sulfite + Adenosine 3',5'-bisphosphate (R02021, EC 1.8.4.8). Catalysed by phosphoadenosine phosphosulfate reductase: cysH (SMCB_1071).
* Sulfite <=> Hydrogen sulfide. Hydrogen sulfide + 3 NADP+ + 3 H2O <=> Sulfite + 3 NADPH + 3 H+ (R00858, EC 1.8.1.2). Catalysed by sulfite reductase (NADPH) hemoprotein beta-component: SMCB_1069.
* L-Serine => O-Acetyl-L-serine. L-Serine + Acetyl-CoA <=> O-Acetyl-L-serine + CoA (R00586, EC 2.3.1.30). Catalysed by serine O-acetyltransferase: SMCB_0351.
* Thiosulfate => Sulfate. Thiosulfate + 5 H2O + 8 Ferricytochrome c <=> 2 Sulfate + 8 Ferrocytochrome c + 10 H+ (R10151). Catalysed by sulfur-oxidizing protein SoxY: SMCB_0501; sulfur-oxidizing protein SoxZ: SMCB_0502.
* Hydrogen sulfide => Sulfur. Hydrogen sulfide + 2 Ferricytochrome c <=> Sulfur + 2 Ferrocytochrome c + 2 H+ (R09499, EC 1.8.2.3). Catalysed by sulfide dehydrogenase [flavocytochrome c] flavoprotein chain: soxF (SMCB_0868); cytochrome subunit of sulfide dehydrogenase: SMCB_0869.
* O-Succinyl-L-homoserine + Hydrogen sulfide => Succinate + L-Homocysteine. O-Succinyl-L-homoserine + Hydrogen sulfide <=> L-Homocysteine + Succinate (R01288, EC 2.5.1.-). Catalysed by O-succinylhomoserine sulfhydrylase: SMCB_0526.
* Hydrogen sulfide => Polysulfide. n Hydrogen sulfide + n Quinone <=> Polysulfide + n Hydroquinone (R10152, EC 1.8.5.4). Catalysed by sulfide:quinone oxidoreductase: SMCB_1128.
* Methanethiol => Dimethyl sulfide. S-Adenosyl-L-methionine + Methanethiol <=> S-Adenosyl-L-homocysteine + Dimethyl sulfide (R11546, EC 2.1.1.334). Catalysed by methanethiol S-methyltransferase: SMCB_1610.
* L-Homoserine => O-Succinyl-L-homoserine. Succinyl-CoA + L-Homoserine <=> CoA + O-Succinyl-L-homoserine (R01777, EC 2.3.1.46). Catalysed by homoserine O-acetyltransferase/O-succinyltransferase: metX (SMCB_1817).

[Other genes on the map]
* SMCB_2189: ABC-type sulfate transport system, periplasmic component [K02048]
* SMCB_2190: ABC-type sulfate transport system, periplasmic component [K23163]
* SMCB_2188: ABC-type sulfate transport system, permease component [K02046]
* SMCB_2187: ABC-type sulfate transport system, permease component [K02047]
* SMCB_2186: ABC-type sulfate/molybdate transport systems, ATPase component [K02045; EC 7.3.2.3]

[Modules complete in this genome]
* Sulfide oxidation, sulfide => sulfur (M00985)
